CTP biosynthesis via de novo pathway in Desulfohalobium retbaense DSM 5692

Class: Pyrimidine metabolism. Proteins placed by automatic annotation (unreviewed entries).

Sub-pathway: UDP from UMP (UMPK route)
Step 1 of 1: UMP kinase (EC 2.7.4.22). Genes: pyrH (Dret_1943, C8X4K4)
  UMP + ATP = UDP + ADP [RHEA:24400]

Sub-pathway: CTP from UDP
Step 2 of 2: CTP synthase (glutamine hydrolyzing) (EC 6.3.4.2). Genes: pyrG (Dret_1607, C8X394)
  UTP + L-glutamine + ATP + H2O = CTP + L-glutamate + ADP + phosphate + 2 H(+) [RHEA:26426]
  L-glutamine + H2O = L-glutamate + NH4(+) [RHEA:15889]
  UTP + NH4(+) + ATP = CTP + ADP + phosphate + 2 H(+) [RHEA:16597]
